Organism: Zea mays
Source: MapMan bin assignment (PLAZA 5.0)

Coat protein I (COPI) coatomer machinery (26):
- LOC100283010 (coatomer subunit delta)
- Zm00001eb135420
- LOC542595 (Coatomer subunit zeta-1)
- LOC100194321 (Coatomer subunit epsilon-2)
- LOC100192909 (uncharacterized LOC100192909)
- LOC100194138 (uncharacterized LOC100194138)
- LOC100384840 (Retrovirus-related Pol polyprotein LINE-1)
- Zm00001eb194710
- LOC100216577 (uncharacterized LOC100216577)
- LOC100383977 (uncharacterized LOC100383977)
- LOC100383446 (Coatomer subunit beta)
- LOC103645647 (xylose isomerase-like)
- Zm00001eb347580
- LOC100193726 (Coatomer subunit gamma)
- LOC100502115 (coatomer subunit alpha-3)
- LOC100383405 (putative coatomer beta subunit family protein)
- LOC541811 (coatomer protein 2)
- LOC103631241 (coatomer subunit epsilon-2)
- LOC100384159 (Coatomer subunit beta-1)
- LOC103638095 (coatomer subunit beta'-1)
- LOC541628 (Coatomer subunit zeta-2)
- LOC100274110 (uncharacterized LOC100274110)
- LOC100279780 (uncharacterized LOC100279780)
- LOC541810 (delta-COP)
- LOC100384351 (coatomer subunit alpha-3)
- LOC103654814 (coatomer subunit beta'-2-like)

Protein cargo receptor activities (14):
- LOC100273285 (uncharacterized LOC100273285)
- LOC100272414 (uncharacterized LOC100272414)
- LOC100282828 (ER lumen protein retaining receptor)
- LOC100282794 (ER lumen protein retaining receptor)
- LOC100283798 (uncharacterized LOC100283798)
- LOC100192107 (DUF1692 domain, endoplasmic reticulum vescicle transporter protein)
- LOC100285132 (RER1A protein)
- LOC100278902 (uncharacterized LOC100278902)
- LOC103643067 (endoplasmic reticulum-Golgi intermediate compartment protein 3)
- Zm00001eb383410
- LOC100284264 (uncharacterized LOC100284264)
- LOC100193691 (DUF1692 domain, endoplasmic reticulum vescicle transporter protein)
- LOC100282412 (uncharacterized LOC100282412)
- LOC606417 (protein disulfide isomerase 12)

Tethering (17):
LOC100193870 LOC100193995 LOC100273962 LOC100279781 LOC100382195 LOC100382567 LOC100383081 LOC100383630 LOC103625718 LOC103627742 LOC103631772 LOC103636602 LOC103639490 LOC103639538 LOC103643245 LOC103648143 LOC103649391

MapMan bin: Vesicle trafficking > Golgi-ER retrograde trafficking
Identifier: 22.2
Parent bin: Vesicle trafficking
Child terms with annotated genes: Vesicle trafficking > Golgi-ER retrograde trafficking > Coat protein I (COPI) coatomer machinery (26); Vesicle trafficking > Golgi-ER retrograde trafficking > protein cargo receptor activities (14); Vesicle trafficking > Golgi-ER retrograde trafficking > vesicle tethering (17)
